# Photosynthesis > photorespiration > glycine decarboxylase complex > dihydrolipoyl dehydrogenase component L-protein

Organism: Oryza sativa ssp. japonica
Source: MapMan bin assignment (PLAZA 5.0)

Genes assigned to this bin (1):
- LOC4326980 (dihydrolipoyl dehydrogenase 1, mitochondrial)

Identifier: 1.3.4.3
Parent bin: Photosynthesis > photorespiration > glycine decarboxylase complex
